# Nitrogen metabolism - Diabrotica virgifera virgifera (western corn rootworm)
KEGG pathway dvv00910
Organism: Diabrotica virgifera virgifera (western corn rootworm) (Eukaryotes > Animals > Insects > Coleoptera)
Projected from a reference pathway through KEGG orthologs, so not all of it need apply to this organism.
Class: Metabolism > Energy metabolism

Reactions
  Ammonia => L-Glutamine. ATP + L-Glutamate + Ammonia <=> ADP + Orthophosphate + L-Glutamine (R00253, EC 6.3.1.2). Catalysed by glutamine synthetase: 126883095.
  L-Glutamate <=> Ammonia. L-Glutamate + NAD+ + H2O <=> 2-Oxoglutarate + Ammonia + NADH + H+ (R00243, EC 1.4.1.3). Catalysed by glutamate dehydrogenase (NAD(P)+): 114330259, 126889420.
  L-Glutamate <=> Ammonia. L-Glutamate + NADP+ + H2O <=> 2-Oxoglutarate + Ammonia + NADPH + H+ (R00248, EC 1.4.1.3). Catalysed by glutamate dehydrogenase (NAD(P)+): 114330259, 126889420.
  L-Glutamine => L-Glutamate. 2 L-Glutamate + NAD+ <=> L-Glutamine + 2-Oxoglutarate + NADH + H+ (R00093, EC 1.4.1.14). Catalysed by glutamate synthase (NADH): 114336495.
  CO2 => HCO3-. HCO3- + H+ <=> CO2 + H2O (R10092, EC 4.2.1.1). Catalysed by carbonic anhydrase: CAH1 (114326889), 114331925, 114337471, 114345922, 126881788, 126890698; carbonic anhydrase: CAHbeta (114331169).
